# ATP-dependent chromatin remodeling - Syngnathus scovelli (Gulf pipefish)
KEGG pathway sscv03082
Organism: Syngnathus scovelli (Gulf pipefish) (Eukaryotes > Animals > Fishes > other Teleostei)
The steps and any description are KEGG's general ones. This genome's genes are matched to them by orthology.
Class: Genetic Information Processing > Chromosome

[Genes]
pole3 (125966768): DNA polymerase epsilon subunit 3 [K02326; EC 2.7.7.7]
ruvbl1 (125977815): ruvB-like 1 [K04499; EC 5.6.2.4]
uchl5 (125967207): ubiquitin carboxyl-terminal hydrolase isozyme L5 [K05610; EC 3.4.19.12]
125968594: actin, cytoplasmic 1 [K05692]
actb2 (125983149): actin, cytoplasmic 2 [K05692]
125980829: histone deacetylase 1 isoform X1 [K06067; EC 3.5.1.98]
125987226: probable histone deacetylase 1-B [K06067; EC 3.5.1.98]
trrap (125991012): transformation/transcription domain-associated protein isoform X1 [K08874]
yy1a (125980402): transcriptional repressor protein YY1a isoform X1 [K09201]
yy1b (125990335): transcriptional repressor protein YY1b isoform X1 [K09201]
125980907: histone-binding protein RBBP4 [K10752]
125972582: histone H2A-like [K11251]
macroh2a2 (125978610): core histone macro-H2A.2 [K11251]
125979326: histone H2A-like [K11251]
125979328: histone H2A-like [K11251]
125980144: histone H2A [K11251]
125980145: histone H2A-like [K11251]
125980147: histone H2A-like [K11251]
125980209: histone H2A-like [K11251]
macroh2a1 (125981898): core histone macro-H2A.1 isoform X1 [K11251]
h2ax (125982142): histone H2AX [K11251]
125983972: histone H2A.Z [K11251]
125994213: histone H2A.V [K11251]
125981788: histone acetyltransferase KAT5 isoform X1 [K11304; EC 2.3.1.48]
ing3 (125992459): inhibitor of growth protein 3 [K11319]
ep400 (125993714): E1A-binding protein p400 [K11320; EC 5.6.2.-]
brd8b (125980567): bromodomain-containing protein 8 [K11321]
125981814: bromodomain-containing protein 8 [K11321]
epc1b (125984628): enhancer of polycomb-like protein [K11322]
125986113: enhancer of polycomb-like protein [K11322]
dmap1 (125969600): DNA methyltransferase 1-associated protein 1 [K11324]
ruvbl2 (125982689): ruvB-like 2 [K11338; EC 5.6.2.3]
morf4l1 (125971157): mortality factor 4-like protein 1 isoform X1 [K11339]
actl6a (125969621): actin-like protein 6A [K11340]
yeats4 (125992473): YEATS domain-containing protein 4 [K11341]
mrgbp (125988697): MRG-binding protein [K11343]
meaf6 (125987155): chromatin modification-related protein EAF6 [K11344]
mbd2 (125979222): methyl-CpG-binding domain protein 2 [K11590]
chd3 (125990579): chromodomain-helicase-DNA-binding protein 3 [K11642; EC 5.6.2.-]
125969209: transcription activator BRG1 isoform X1 [K11647; EC 5.6.2.-]
smarca4a (125984090): SWI\/SNF related, matrix associated, actin dependent regulator of chromatin, subfamily a, member 4a isoform X1 [K11647; EC 5.6.2.-]
smarca2 (125993956): probable global transcription activator SNF2L2 [K11647; EC 5.6.2.-]
125979888: SWI/SNF-related matrix-associated actin-dependent regulator of chromatin subfamily B member 1 [K11648]
125994127: SWI/SNF-related matrix-associated actin-dependent regulator of chromatin subfamily B member 1 [K11648]
smarcc1a (125974636): SWI\/SNF complex subunit SMARCC1 isoform X1 [K11649]
smarcc2 (125976873): SWI\/SNF complex subunit SMARCC2 [K11649]
smarcc1b (125986887): SWI\/SNF complex subunit SMARCC1b [K11649]
smarcd1 (125977893): SWI\/SNF-related matrix-associated actin-dependent regulator of chromatin subfamily D member 1 [K11650]
smarcd3b (125986039): SWI\/SNF-related matrix-associated actin-dependent regulator of chromatin subfamily D member 3b isoform X1 [K11650]
smarcd2 (125991723): SWI\/SNF-related matrix-associated actin-dependent regulator of chromatin subfamily D member 2 isoform X1 [K11650]
smarce1 (125969180): SWI\/SNF-related matrix-associated actin-dependent regulator of chromatin subfamily E member 1 isoform X1 [K11651]
arid1aa (125975507): AT-rich interactive domain-containing protein 1A isoform X1 [K11653]
arid1b (125980903): AT-rich interactive domain-containing protein 1B isoform X1 [K11653]
arid1ab (125987184): AT-rich interactive domain-containing protein 1A [K11653]
smarca5 (125968361): SWI\/SNF-related matrix-associated actin-dependent regulator of chromatin subfamily A member 5 [K11654; EC 5.6.2.-]
baz1a (125980559): bromodomain adjacent to zinc finger domain protein 1A [K11655]
chrac1 (125987066): chromatin accessibility complex protein 1 [K11656]
rsf1a (125972606): remodeling and spacing factor 1 [K11657]
baz1b (125972825): bromodomain adjacent to zinc finger domain protein 1B [K11658]
mta1 (125981210): metastasis-associated protein MTA1 [K11660]
mta2 (125982481): metastasis-associated protein MTA2 [K11660]
mta3 (125991214): metastasis-associated protein MTA3 isoform X1 [K11660]
srcap (125991546): helicase SRCAP/SWR1 [K11661; EC 5.6.2.-]
actr6 (125970773): actin-related protein 6 isoform X1 [K11662]
znhit1 (125984185): zinc finger HIT domain-containing protein 1 [K11663]
vps72a (125986818): vacuolar protein sorting-associated protein 72 [K11664]
ino80 (125990345): chromatin-remodeling ATPase INO80 [K11665; EC 5.6.2.-]
ino80b (125988792): INO80 complex subunit B [K11666]
ino80c (125975441): INO80 complex subunit C [K11667]
ino80da (125973367): INO80 complex subunit D [K11668]
ino80e (125975794): INO80 complex subunit E [K11669]
tfpt (125975494): TCF3 fusion partner [K11670]
nfrkb (125981808): nuclear factor related to kappa-B-binding protein [K11671]
actr5 (125988129): actin-related protein 5 [K11672]
actr8 (125987757): actin-related protein 8 [K11673]
mcrs1 (125976794): microspherule protein 1 [K11674]
brd7 (125967611): bromodomain-containing protein 7 [K11723]
125968528: nucleosome-remodeling factor subunit BPTF [K11728]
125977231: protein polybromo-1 isoform X1 [K11757]
125977502: protein polybromo-1 isoform X1 [K11757]
arid2 (125992091): AT-rich interactive domain-containing protein 2 [K11765]
dpf2 (125981761): zinc finger protein ubi-d4 isoform X1 [K13196]
125991166: D4, zinc and double PHD fingers family 2, like isoform X1 [K13196]
baz2a (125989469): bromodomain adjacent to zinc finger domain protein 2A isoform X1 [K15224]
ss18 (125984683): protein SSXT [K15623]
brd9 (125974906): bromodomain-containing protein 9 [K22184]
phf10 (125967380): BRG1-associated factor 45A [K22197]
dpf1 (125971881): zinc finger protein neuro-d4/cer-d4 [K22198]
125980422: zinc finger protein neuro-d4/cer-d4 [K22198]
dpf3 (125990361): zinc finger protein neuro-d4/cer-d4 [K22198]
gatad2ab (125976215): GATA zinc finger domain containing 2Ab isoform X1 [K23194]
125984934: transcriptional repressor p66 alpha-like isoform X1 [K23194]
gatad2b (125987539): transcriptional repressor p66-beta isoform X1 [K23194]
phf6 (125967457): PHD finger protein 6 [K23310]
bacc1 (125982536): chromatin complexes subunit BAP18 [K23406]
zgc:92664 (125993146): chromatin complexes subunit BAP18 [K23406]
bcl7bb (125972830): B-cell CLL/lymphoma 7 protein [K25605]
bcl7a (125979927): B-cell CLL/lymphoma 7 protein [K25605]
bicra (125972853): BRD4-interacting chromatin-remodeling complex-associated protein [K25612]
cecr2 (125970336): cat eye syndrome critical region protein 2 [K25830]
baz2ba (125967282): bromodomain adjacent to zinc finger domain protein 2B [K26167]
125979928: cyclin-dependent kinase 2-associated protein 1 [K26454]
